Betaine biosynthesis via choline pathway in Stenotrophomonas tumulicola

Class: Amine and polyamine biosynthesis. Proteins placed by automatic annotation (unreviewed entries).

Sub-pathway: betaine from betaine aldehyde
Step 1 of 1: betaine-aldehyde dehydrogenase (EC 1.2.1.8); choline dehydrogenase (EC 1.1.99.1). Genes: betA (H4O11_05625, A0A7W3FKP3)
  betaine aldehyde + NAD(+) + H2O = glycine betaine + NADH + 2 H(+) [RHEA:15305]
  choline + A = betaine aldehyde + AH2 [RHEA:17433]
Step 1 of 1: betaine-aldehyde dehydrogenase (EC 1.2.1.8). Genes: betB (H4O11_05620, A0A7W3FKN7)
  betaine aldehyde + NAD(+) + H2O = glycine betaine + NADH + 2 H(+) [RHEA:15305]
  betaine aldehyde + NADP(+) + H2O = glycine betaine + NADPH + 2 H(+) [RHEA:30067]

Not placed at a step:
Other members. Genes: betI (H4O11_05615, A0A7W3FL95)
